Organism: Allium sativum
Source: MapMan bin assignment (PLAZA 5.0)

Factor (1):
Asa8G04258

Factor (4):
Asa1G00776, Asa1G04921, Asa6G00141, Asa8G04320

Factor (1):
Asa7G01575

Factor (4):
Asa6G03454, Asa4G04720, Asa8G01178, Asa6G06479

MapMan bin: Photosynthesis > photophosphorylation > cytochrome b6/f complex > assembly > CCB cytochrome b6 maturation system (system IV)
Identifier: 1.1.2.9.1
Parent bin: Photosynthesis > photophosphorylation > cytochrome b6/f complex > assembly
Child terms with annotated genes: Photosynthesis > photophosphorylation > cytochrome b6/f complex > assembly > CCB cytochrome b6 maturation system (system IV) > assembly factor (CCB1) (1); Photosynthesis > photophosphorylation > cytochrome b6/f complex > assembly > CCB cytochrome b6 maturation system (system IV) > assembly factor (CCB2) (4); Photosynthesis > photophosphorylation > cytochrome b6/f complex > assembly > CCB cytochrome b6 maturation system (system IV) > assembly factor (CCB3) (1); Photosynthesis > photophosphorylation > cytochrome b6/f complex > assembly > CCB cytochrome b6 maturation system (system IV) > assembly factor (CCB4) (4)
